Organism: Centropus bengalensis. Proteins placed by automatic annotation (unreviewed entries).

Other members. Genes: Cox4i1 (CENBEN_R07326, A0A852LKJ0), Cox7b (CENBEN_R13568, A0A852LUQ3), Cox6a1 (CENBEN_R13530, A0A852LV58), Cox5a (CENBEN_R09548, A0A852M4L6), Cox7c (CENBEN_R14270, A0A852MDQ4)

Pathway: oxidative phosphorylation (energy metabolism) in Centropus bengalensis.
